Organism: Reichenbachiella agariperforans. Proteins placed by automatic annotation (unreviewed entries).

Member: phosphatidylglycerol--prolipoprotein diacylglyceryl transferase (EC 2.5.1.145). Genes: lgt (SAMN04488028_10678, A0A1M6TK56)
  L-cysteinyl-[prolipoprotein] + a 1,2-diacyl-sn-glycero-3-phospho-(1'-sn-glycerol) = an S-1,2-diacyl-sn-glyceryl-L-cysteinyl-[prolipoprotein] + sn-glycerol 1-phosphate + H(+) [RHEA:56712]

Pathway: lipoprotein biosynthesis (diacylglyceryl transfer) (protein modification) in Reichenbachiella agariperforans.
